Organism: [Clostridium] polysaccharolyticum. Proteins placed by automatic annotation (unreviewed entries).

Sub-pathway: L-serine from 3-phospho-D-glycerate
Step 1 of 3: phosphoglycerate dehydrogenase (EC 1.1.1.95); 2-oxoglutarate reductase (EC 1.1.1.399). Genes: SAMN04487772_11240 (A0A1I0D008)
  (2R)-3-phosphoglycerate + NAD(+) = 3-phosphooxypyruvate + NADH + H(+) [RHEA:12641]
  (R)-2-hydroxyglutarate + NAD(+) = 2-oxoglutarate + NADH + H(+) [RHEA:49612]
Step 2 of 3: phosphoserine transaminase (EC 2.6.1.52). Genes: serC (SAMN04487772_11241, A0A1I0D1K2)
  O-phospho-L-serine + 2-oxoglutarate = 3-phosphooxypyruvate + L-glutamate [RHEA:14329]
  4-(phosphooxy)-L-threonine + 2-oxoglutarate = (R)-3-hydroxy-2-oxo-4-phosphooxybutanoate + L-glutamate [RHEA:16573]

Pathway: L-serine biosynthesis (amino-acid biosynthesis) in [Clostridium] polysaccharolyticum.
